Aminoacyl-tRNA synthetases in Sulfuriferula AH1

Genome GCF_002162035.1 (Betaproteobacteria); 21 of 26 orthologous groups present.

- AlaS, Alanyl-tRNA synthetase (COG0013; EC 6.1.1.7): CAP31_RS12830 (WP_087447896.1, 869 aa)
- ArgS, Arginyl-tRNA synthetase (COG0018; EC 6.1.1.19): CAP31_RS01145 (WP_087445855.1, 580 aa)
- CysS, Cysteinyl-tRNA synthetase (COG0215; EC 6.1.1.16): CAP31_RS03040 (WP_087446187.1, 455 aa)
- GatA, Asp-tRNAAsn/Glu-tRNAGln amidotransferase A subunit or related amidase (COG0154; EC 6.3.5.7): CAP31_RS06625 (WP_087446813.1, 604 aa), CAP31_RS12395 (WP_087447818.1, 484 aa)
- GatB, Asp-tRNAAsn/Glu-tRNAGln amidotransferase B subunit (COG0064): CAP31_RS12390 (WP_087447817.1, 476 aa)
- GatC, Asp-tRNAAsn/Glu-tRNAGln amidotransferase C subunit (COG0721): CAP31_RS12400 (WP_087447819.1, 95 aa)
- GlyS, Glycyl-tRNA synthetase beta subunit (COG0751; EC 6.1.1.14): CAP31_RS01930 (WP_087445993.1, 687 aa)
- GlyQ, Glycyl-tRNA synthetase alpha subunit (COG0752; EC 6.1.1.14): CAP31_RS01925 (WP_087445992.1, 295 aa)
- HisS, Histidyl-tRNA synthetase (COG0124; EC 6.1.1.21): CAP31_RS10225 (WP_087447433.1, 421 aa)
- IleS, Isoleucyl-tRNA synthetase (COG0060; EC 6.1.1.5): CAP31_RS03490 (WP_087446264.1, 925 aa)
- LeuS, Leucyl-tRNA synthetase (COG0495; EC 6.1.1.4): CAP31_RS11645 (WP_087447686.1, 868 aa)
- LysU, Lysyl-tRNA synthetase (class II) (COG1190; EC 6.1.1.6): CAP31_RS10880 (WP_087447554.1, 500 aa)
- MetG, Methionyl-tRNA synthetase (COG0143; EC 6.1.1.10): CAP31_RS05540 (WP_087446626.1, 676 aa)
- PheS, Phenylalanyl-tRNA synthetase alpha subunit (COG0016; EC 6.1.1.20): CAP31_RS03320 (WP_087448238.1, 327 aa)
- PheT, Phenylalanyl-tRNA synthetase beta subunit (COG0072; EC 6.1.1.20): CAP31_RS03325 (WP_087446234.1, 785 aa)
- ProS, Prolyl-tRNA synthetase (COG0442; EC 6.1.1.15): CAP31_RS11625 (WP_087448375.1, 566 aa)
- SerS, Seryl-tRNA synthetase (COG0172; EC 6.1.1.11): CAP31_RS09455 (WP_087447301.1, 428 aa)
- TrpS, Tryptophanyl-tRNA synthetase (COG0180; EC 6.1.1.2): CAP31_RS07505 (WP_087446973.1, 400 aa)
- TyrS, Tyrosyl-tRNA synthetase (COG0162; EC 6.1.1.1): CAP31_RS13605 (WP_087448401.1, 401 aa)
- ThrS, Threonyl-tRNA synthetase (COG0441; EC 6.1.1.3): CAP31_RS03300 (WP_087446230.1, 639 aa)
- ValS, Valyl-tRNA synthetase (COG0525; EC 6.1.1.9): CAP31_RS10675 (WP_087447514.1, 914 aa)
Not found in this genome: AsnS (COG0017), AspS (COG0173), GRS1 (COG0423), LysS (COG1384), SepRS (COG2024)
